amino acid metabolism > synthesis > serine-glycine-cysteine group > serine > phosphoglycerate dehydrogenase
Eucalyptus grandis, MapMan bin assignment (MapMan 3, Phytozome 201)

Identifier: 13.1.5.1.1
Parent bin: amino acid metabolism > synthesis > serine-glycine-cysteine group > serine

Genes assigned to this bin (12):
- EUGRSUZ_C03233
- EUGRSUZ_D02002
- EUGRSUZ_E00620
- EUGRSUZ_H03220
- EUGRSUZ_H03230
- EUGRSUZ_J00710
- EUGRSUZ_L02314
- LOC104414620 (D-3-phosphoglycerate dehydrogenase 3, chloroplastic)
- LOC104450729 (hydroxypyruvate reductase)
- LOC104455300 (D-3-phosphoglycerate dehydrogenase 3, chloroplastic)
- LOC104455301 (D-3-phosphoglycerate dehydrogenase 3, chloroplastic)
- XM_030630447.1
